Triacylglycerol biosynthesis in Diversispora epigaea

Class: Glycerolipid metabolism. Proteins placed by automatic annotation (unreviewed entries).

Member: diacylglycerol O-acyltransferase (EC 2.3.1.20). Genes: Glove_402g103 (A0A397GZ84)
  an acyl-CoA + a 1,2-diacyl-sn-glycerol = a triacyl-sn-glycerol + CoA [RHEA:10868]
Member: diacylglycerol O-acyltransferase (EC 2.3.1.20); long-chain-alcohol O-fatty-acyltransferase (EC 2.3.1.75). Genes: Glove_461g56 (A0A397GQ25)
  an acyl-CoA + a 1,2-diacyl-sn-glycerol = a triacyl-sn-glycerol + CoA [RHEA:10868]
  a long chain fatty alcohol + a fatty acyl-CoA = a long-chain alcohol wax ester + CoA [RHEA:38443]
